Organism: Chondrus crispus
Source: MapMan bin assignment (Mercator4 X4, Ensembl Plants 39)

Genes assigned to this bin (1):
- CHC_T00007926001 (hypothetical protein)

MapMan bin: Protein modification > disulfide bond formation > mitochondrion > disulfide carrier protein (MIA40)
Identifier: 18.4.3.2
Parent bin: Protein modification > disulfide bond formation > mitochondrion
